One subsystem of Lactobacillus futsaii JCM 17355 (Tjmoutinho/Lactobacillus), a genome-scale metabolic model of Companilactobacillus futsaii: 3 reactions and 2 genes.
The model file names no subsystems; reactions are grouped by the subsystem or pathway that their identifiers have in BiGG, VMH, KEGG or MetaCyc, so a group may be only a fragment of its pathway.

- H2O + NADP + 5-(2'-Formylethyl)-4,6-dihydroxypicolinate ⇌ NADPH + 2 H+ + 5-(2'-Carboxyethyl)-4,6-dihydroxypicolinate in the cytosol. rxn03366 (EC 1.2.1.-), encoded by 1423818_._3_._peg_._1719.
- H2O + NAD + 5-(2'-Formylethyl)-4,6-dihydroxypicolinate ⇌ NADH + 2 H+ + 5-(2'-Carboxyethyl)-4,6-dihydroxypicolinate in the cytosol. rxn03365 (EC 1.2.1.-), encoded by 1423818_._3_._peg_._1719.
- NAD + CoA + H+ + 2-Oxoadipate ⇌ NADH + CO2 + Glutaryl-CoA in the cytosol. 2-oxoadipate dehydrogenase complex (EC 1.2.4.2, 1.8.1.4, 2.3.1.61), encoded by 1423818_._3_._peg_._2437.

Subsystem: Tryptophan metabolism